A6I1N0
Organism: Rattus norvegicus (translated from human by orthology)
Identifier: A6I1N0

Regulation collected from pathway and interaction resources:
- A0A0G2JSI8 regulates transcription of A6I1N0 [HTRIdb; PMID 20610535]
- Binding partners, no direction known: F1LN30 [BioGRID, HINT; PMID 21148299, 17000875]; Sumo2 [BioGRID, HINT; PMID 21148299, 17000875]